FMN biosynthesis in Nitrososphaera viennensis EN76

Class: Cofactor biosynthesis. Proteins placed by automatic annotation (unreviewed entries).

Sub-pathway: FMN from riboflavin (CTP route)
Step 1 of 1: CTP-dependent riboflavin kinase (EC 2.7.1.161). Genes: ribK (NVIE_003160, A0A060HLP7)
  riboflavin + CTP = CDP + FMN + H(+) [RHEA:25021]
